Zinc efflux and compartmentalization by the SLC30 family

Organism: Rattus norvegicus
Source: Reactome R-RNO-435368; GO: zinc ion transmembrane transport (GO:0071577)

Inferred computationally, by protein orthology, from the curated human pathway; names of forms and residue numbers follow that pathway's proteins.

References, PMID: 12748859

Parent pathway: Zinc transporters

Steps (the source gives no order):

Step 1: SLC30A8 transports Zn2+ from cytosol to secretory granule
Equation: Zn2+ [cytosol] + 2 H+ [secretory granule lumen] → Zn2+ [secretory granule lumen] + 2 H+ [cytosol]
Catalysed by: Slc30a8 [secretory granule membrane], zinc ion transmembrane transporter activity
References, PMID: 16984975, 32723473, 16158222
Follows, from another pathway: SLC39A1-4 transports Zn2+ from extracellular region to cytosol (in Zinc influx into cells by the SLC39 gene family); ZIP6 and ZIP14 mediate zinc influx into cells (in Zinc influx into cells by the SLC39 gene family); ZIP7 mediates zinc efflux from the endoplasmic reticulum (in Zinc influx into cells by the SLC39 gene family); ZIP8 mediates zinc influx into cells (in Zinc influx into cells by the SLC39 gene family)

Step 2: ZnT5 transports zinc into secretory granules in pancreatic beta cells
Equation: Zn2+ [cytosol] → Zn2+ [secretory granule lumen]
Catalysed by: Slc30a5 [secretory granule membrane], zinc ion transmembrane transporter activity
References, PMID: 11904301
Follows, from another pathway: SLC39A1-4 transports Zn2+ from extracellular region to cytosol (in Zinc influx into cells by the SLC39 gene family); ZIP6 and ZIP14 mediate zinc influx into cells (in Zinc influx into cells by the SLC39 gene family); ZIP7 mediates zinc efflux from the endoplasmic reticulum (in Zinc influx into cells by the SLC39 gene family); ZIP8 mediates zinc influx into cells (in Zinc influx into cells by the SLC39 gene family)

Step 3: ZnT1 mediates the efflux of zinc from the cell
Equation: Zn2+ [cytosol] + 2 H+ [extracellular region] → Zn2+ [extracellular region] + 2 H+ [cytosol]
Catalysed by: Slc30a1 [plasma membrane], zinc ion transmembrane transporter activity
References, PMID: 31471319, 15276077
Follows, from another pathway: ZIP7 mediates zinc efflux from the endoplasmic reticulum (in Zinc influx into cells by the SLC39 gene family)

Step 4: ZnT5 transports zinc into the golgi apparatus
Equation: Zn2+ [cytosol] → Zn2+ [Golgi lumen]
Catalysed by: SLC30A5 dimer [Golgi membrane], zinc ion transmembrane transporter activity
Where:
  SLC30A5 dimer = complex of 2 Slc30a5
References, PMID: 33485965, 21713314, 11904301
Follows, from another pathway: SLC39A1-4 transports Zn2+ from extracellular region to cytosol (in Zinc influx into cells by the SLC39 gene family); ZIP6 and ZIP14 mediate zinc influx into cells (in Zinc influx into cells by the SLC39 gene family); ZIP7 mediates zinc efflux from the endoplasmic reticulum (in Zinc influx into cells by the SLC39 gene family); ZIP8 mediates zinc influx into cells (in Zinc influx into cells by the SLC39 gene family)
Leads on, in another pathway, to: Proinsulin binds zinc and calcium forming Proinsulin:zinc:calcium (in Insulin processing)

Step 5: ZnT8 transports zinc into the Golgi apparatus
Equation: Zn2+ [cytosol] + 2 H+ [Golgi lumen] → Zn2+ [Golgi lumen] + 2 H+ [cytosol]
Catalysed by: SLC30A8 dimer [Golgi membrane], zinc ion transmembrane transporter activity
Where:
  SLC30A8 dimer = complex of 2 Slc30a8
References, PMID: 16984975, 32723473, 33485965, 21713314, 15331542
Follows, from another pathway: SLC39A1-4 transports Zn2+ from extracellular region to cytosol (in Zinc influx into cells by the SLC39 gene family); ZIP6 and ZIP14 mediate zinc influx into cells (in Zinc influx into cells by the SLC39 gene family); ZIP7 mediates zinc efflux from the endoplasmic reticulum (in Zinc influx into cells by the SLC39 gene family); ZIP8 mediates zinc influx into cells (in Zinc influx into cells by the SLC39 gene family)
Leads on, in another pathway, to: Proinsulin binds zinc and calcium forming Proinsulin:zinc:calcium (in Insulin processing)

Participating genes (3): Slc30a1, Slc30a5, Slc30a8